# Cationic antimicrobial peptide (CAMP) resistance - Kroppenstedtia eburnea
KEGG pathway keb01503
Organism: Kroppenstedtia eburnea (Prokaryotes > Bacteria > Bacilli > Kroppenstedtia)
Projected from a reference pathway through KEGG orthologs, so not all of it need apply to this organism.
Class: Human Diseases > Drug resistance: antimicrobial

[Genes]
  GXN75_00465: N-acetylmuramoyl-L-alanine amidase [K01448; EC 3.5.1.28]
  cwlD (GXN75_01480): N-acetylmuramoyl-L-alanine amidase CwlD [K01448; EC 3.5.1.28]
  GXN75_02115: N-acetylmuramoyl-L-alanine amidase [K01448; EC 3.5.1.28]
  GXN75_03545: N-acetylmuramoyl-L-alanine amidase [K01448; EC 3.5.1.28]
  GXN75_10275: N-acetylmuramoyl-L-alanine amidase [K01448; EC 3.5.1.28]
  GXN75_10370: N-acetylmuramoyl-L-alanine amidase [K01448; EC 3.5.1.28]
  GXN75_14845: L,D-transpeptidase family protein [K19236]
  GXN75_10375: serine protease [K04771; EC 3.4.21.107]
  GXN75_17225: PDZ domain-containing protein [K04771; EC 3.4.21.107]
  GXN75_16335: efflux RND transporter permease subunit [K18138]
